Signal transduction by L1

Organism: Sus scrofa
Source: Reactome R-SSC-445144

Inferred computationally, by protein orthology, from the curated human pathway; names of forms and residue numbers follow that pathway's proteins.

Parent pathway: L1CAM interactions

Evidence (PubMed): 12721290, 15597056, 10818153, 16597699, 17189949, 10608864

Steps, following the curated links (steps without a link are placed after those that make their inputs):

1. Activation of Rac1 by VAV2
Reaction: GTP [cytosol] + RAC1:GDP [cytosol] → GDP [cytosol] + RAC1:GTP [plasma membrane]
Enzyme or catalyst: phospho-VAV2 [cytosol], guanyl-nucleotide exchange factor activity
Where:
  RAC1:GDP = complex of GDP, RAC1
  RAC1:GTP = complex of RAC1, GTP
  phospho-VAV2: with O4'-phospho-L-tyrosine at 172
Evidence (PubMed): 15597056, 10818153
Leads to: step 2

2. Interaction of PAK1 with Rac1-GTP
Reaction: RAC1:GTP [plasma membrane] + 2 ATP [cytosol] + PAK1 dimer [cytosol] → 2 ADP [cytosol] + pPAK1:Rac1-GTP [cytosol] + PAK1 [cytosol]
Enzyme or catalyst: PAK1 [cytosol], protein serine/threonine kinase activity (EC 2.7.11.-)
Where:
  PAK1 dimer = complex of 2 PAK1
  pPAK1:Rac1-GTP = complex of p-S144,T423-PAK1, RAC1:GTP
  p-S144,T423-PAK1: with O-phospho-L-serine at 144, O-phospho-L-threonine at 423
Evidence (PubMed): 9351825, 15597056

3. MAP2K2 phosphorylates MAPK1
Reaction: p-S,T-MAP2K2:MAPK1 + 2 ATP → p-S,T-MAP2K2:p-T,Y-MAPK1 + 2 ADP
Location: cytosol
Enzyme or catalyst: p-S,T-MAP2K2:MAPK1, protein serine/threonine kinase activity (active unit: p-S,T-MAP2K2) (EC 2.7.11.-)
Where:
  p-S,T-MAP2K2:MAPK1 = complex of MAPK1, p-S,T-MAP2K2
  p-S,T-MAP2K2: with O-phospho-L-serine, O-phospho-L-threonine
  p-S,T-MAP2K2:p-T,Y-MAPK1 = complex of p-T185,Y187-MAPK1, p-S,T-MAP2K2
  p-T185,Y187-MAPK1: with O-phospho-L-threonine at 185, O4'-phospho-L-tyrosine at 187
Evidence (PubMed): 8388392, 22177953, 8131746
Follows, from another pathway: MAP2K2 binds MAPK1 (in MAPK1 (ERK2) activation)
Leads on, in another pathway, to: Dissociation of p-T,Y-MAPK1:p-S,T-MAP2K2 (in MAPK1 (ERK2) activation)

Genes (5): MAP2K2, MAPK1, PAK1, RAC1, VAV2